Organism: Mus musculus

Inferred computationally, by protein orthology, from the curated human pathway; names of forms and residue numbers follow that pathway's proteins.

Steps, following the curated links (steps without a link are placed after those that make their inputs):

Reaction 1: Unwinding DNA for the nascent transcript
Inputs: pol II transcription complex + NTP(4-)
Outputs: pol II transcription complex + PPi
Location: nucleoplasm
Catalyst: TFIIH, 3'-5' DNA helicase activity (active unit: ERCC3) (EC 5.6.2.4)
Where:
  pol II transcription complex = complex of TFIIA, template DNA with first transcript dinucleotide, opened to +8 position, GTF2B, TFIID, RNA Polymerase II (unphosphorylated):TFIIF complex, TFIIH, TFIIE
  TFIIA = complex of GTF2A2, GTF2A1(275-376) (Gtf2a1), GTF2A1(1-274) (Gtf2a1)
  TFIID = complex of TAF2, TAF1, TAF13, TAF15, TAF10, TAF12, TAF7,TAF7L, TAF4, TAF9B, TAF6, TAF11, TAF3, TAF4B, TAF9, TAF5, TAF8, TBP
  TAF7,TAF7L = any of TAF7, TAF7L
  RNA Polymerase II (unphosphorylated):TFIIF complex = complex of RNA Polymerase II holoenzyme complex (unphosphorylated), TFIIF
  RNA Polymerase II holoenzyme complex (unphosphorylated) = complex of POLR2D, POLR2L, POLR2G, POLR2A, POLR2E, POLR2I, POLR2J, POLR2F, POLR2B, POLR2H, POLR2K, POLR2C
  TFIIF = complex of GTF2F2, GTF2F1
  TFIIH = complex of GTF2H1, GTF2H3, GTF2H5, GTF2H4, CAK, ERCC2, ERCC3, GTF2H2
  CAK = complex of CDK7, CCNH, MNAT1
  TFIIE = complex of GTF2E2, GTF2E1
  NTP(4-) = nucleoside 5'-triphoshate(4-)
References, PMID: 9405375, 8465201, 11784853
Follows, from another pathway: Newly Formed Phosphodiester Bond Stabilized and PPi Released
Leads to: step 2

Reaction 2: Unwinding of DNA for the Nascent Transcript: Second Transition
Inputs: ATP + pol II transcription complex containing 3 Nucleotide long transcript
Outputs: AMP + pol II transcription complex containing 3 Nucleotide long transcript + PPi
Location: nucleoplasm
Catalyst: TFIIH, 3'-5' DNA helicase activity (active unit: ERCC3) (EC 5.6.2.4)
Where:
  pol II transcription complex containing 3 Nucleotide long transcript = complex of TFIIA, GTF2B, TFIID, template DNA:3 nucleotide transcript hybrid, RNA Polymerase II (unphosphorylated):TFIIF complex, TFIIH, TFIIE
References, PMID: 9405375, 8465201, 11784853
Leads to: step 3

Reaction 3: Addition of the fourth nucleotide on the Nascent Transcript: Second Transition
Inputs: NTP(4-) + pol II transcription complex containing 3 Nucleotide long transcript
Outputs: GTF2B + pol II transcription complex containing 4 nucleotide long transcript + PPi
Location: nucleoplasm
Catalyst: RNA Polymerase II (unphosphorylated):TFIIF complex, DNA-directed RNA polymerase activity (active unit: RNA Polymerase II holoenzyme complex (unphosphorylated)) (EC 2.7.7.6)
Where:
  pol II transcription complex containing 4 nucleotide long transcript = complex of TFIIA, TFIID, RNA Polymerase II (unphosphorylated):TFIIF complex, TFIIH, template DNA:4 nucleotide transcript hybrid, TFIIE
References, PMID: 9405375, 11784853
Leads to: step 4
Leads on, in another pathway, to: Abortive Initiation Before Second Transition

Reaction 4: Addition of Nucleotides 5 through 9 on the growing Transcript
Inputs: pol II transcription complex containing 4 nucleotide long transcript + 5 NTP(4-)
Outputs: TFIIA + pol II transcription complex containing 9 nucleotide long transcript + TFIID + TFIIE + 5 PPi
Location: nucleoplasm
Catalyst: RNA Polymerase II (unphosphorylated):TFIIF complex, DNA-directed RNA polymerase activity (active unit: RNA Polymerase II holoenzyme complex (unphosphorylated)) (EC 2.7.7.6)
Where:
  pol II transcription complex containing 9 nucleotide long transcript = complex of template DNA:9 nucleotide transcript hybrid, RNA Polymerase II (unphosphorylated):TFIIF complex, TFIIH
References, PMID: 9256425, 9405375, 11739720, 7601352
Leads to: step 5
Leads on, in another pathway, to: Abortive Initiation After Second Transition

Reaction 5: Addition of nucleotides 10 and 11 on the growing transcript: Third Transition
Inputs: pol II transcription complex containing 9 nucleotide long transcript + 2 NTP(4-)
Outputs: pol II transcription complex containing 11 nucleotide long transcript + 2 PPi
Location: nucleoplasm
Catalyst: RNA Polymerase II (unphosphorylated):TFIIF complex, DNA-directed RNA polymerase activity (active unit: RNA Polymerase II holoenzyme complex (unphosphorylated)) (EC 2.7.7.6)
Where:
  pol II transcription complex containing 11 nucleotide long transcript = complex of template DNA:11 nucleotide transcript hybrid, RNA Polymerase II (unphosphorylated):TFIIF complex, TFIIH
References, PMID: 9405375, 7601352
Leads to: step 6

Reaction 6: Addition of nucleotides between position +11 and +30
Inputs: NTP(4-) + pol II transcription complex containing 11 nucleotide long transcript
Outputs: Pol II transcription complex containing extruded transcript to +30 + PPi
Location: nucleoplasm
Catalyst: RNA Polymerase II (unphosphorylated):TFIIF complex, DNA-directed RNA polymerase activity (active unit: RNA Polymerase II holoenzyme complex (unphosphorylated)) (EC 2.7.7.6)
Where:
  Pol II transcription complex containing extruded transcript to +30 = complex of template DNA:30 nt transcript hybrid, RNA Polymerase II (unphosphorylated):TFIIF complex, TFIIH
References, PMID: 11486021, 9353262, 11433015, 7601352
Leads on, in another pathway, to: Extrusion of 5'-end of 30 nt long transcript through the pore in Pol II complex

Reaction 7: Addition of the third nucleotide on the nascent transcript
Inputs: pol II transcription complex + NTP(4-)
Outputs: pol II transcription complex containing 3 Nucleotide long transcript + PPi
Location: nucleoplasm
Catalyst: RNA Polymerase II (unphosphorylated):TFIIF complex, DNA-directed RNA polymerase activity (active unit: RNA Polymerase II holoenzyme complex (unphosphorylated)) (EC 2.7.7.6)
References, PMID: 9405375, 11784853
Follows, from another pathway: Newly Formed Phosphodiester Bond Stabilized and PPi Released
Leads on, in another pathway, to: Abortive Initiation Before Second Transition

Participating genes (47): Ccnh, Cdk7, Ercc2, Ercc3, Gtf2a1, Gtf2a2, Gtf2b, Gtf2e1, Gtf2e2, Gtf2f1, Gtf2f2, Gtf2h1, Gtf2h2, Gtf2h3, Gtf2h4, Gtf2h5, Mnat1, Polr2a, Polr2b, Polr2c, Polr2d, Polr2e, Polr2f, Polr2g, Polr2h, Polr2i, Polr2j, Polr2k, Polr2l, Taf1, Taf10, Taf11, Taf12, Taf13, Taf15, Taf2, Taf3, Taf4, Taf4b, Taf5, Taf6, Taf7, Taf7l, Taf8, Taf9, Taf9b, Tbp

These steps make up the pathway: RNA Polymerase II Promoter Escape
Reactome R-MMU-73776; GO: transcription elongation by RNA polymerase II (GO:0006368)

Part of: RNA Polymerase II Transcription Initiation And Promoter Clearance

References, PMID: 9405375